MapMan bin: RNA processing > RNA modification > thiolation > CTU1-URM1 pathway > CTU1-CTU2 tRNA thiouridylase complex > component CTU2
Species: Allium sativum
Database: MapMan bin assignment (PLAZA 5.0)
Identifier: 16.5.5.1.4.2
Parent bin: RNA processing > RNA modification > thiolation > CTU1-URM1 pathway > CTU1-CTU2 tRNA thiouridylase complex

Genes assigned to this bin (4):
- Asa4G00907
- Asa2G00292
- Asa4G00259
- Asa4G00244
